Pyridoxal 5'-phosphate salvage in Sphingobacterium haloxyli

Class: Cofactor metabolism. Proteins placed by automatic annotation (unreviewed entries).

Sub-pathway: pyridoxal 5'-phosphate from pyridoxine 5'-phosphate
Step 1 of 1: pyridoxal 5'-phosphate synthase (EC 1.4.3.5). Genes: pdxH (C5745_06170, A0A2S9J5R2)
  pyridoxine 5'-phosphate + O2 = pyridoxal 5'-phosphate + H2O2 [RHEA:15149]
  pyridoxamine 5'-phosphate + O2 + H2O = pyridoxal 5'-phosphate + H2O2 + NH4(+) [RHEA:15817]
